Glycosaminoglycan biosynthesis - chondroitin sulfate / dermatan sulfate - Pan troglodytes (chimpanzee)
KEGG pathway ptr00532
Organism: Pan troglodytes (chimpanzee) (Eukaryotes > Animals > Mammals > Primates)
Projected from a reference pathway through KEGG orthologs, so not all of it need apply to this organism.
Class: Metabolism > Glycan biosynthesis and metabolism

Glycosaminoglycans (GAGs) are linear polysaccharide chains consisting of repeating disaccharide units and form proteglycans by covalently attaching to their core proteins. Chondroitin sulfate (CS) is a glycosaminoglycan with the disaccharide unit of beta-D-galactosamine (GalNAc) and beta-D-glucuronic acid (GlcA), and often modified with ester-linked sulfate at certain positions. Dermatan sulfate (DS) is a modified form of CS, in which a portion of D-glucuronate residues is epimerized to L-iduronates (IdoA). CS and DS are linked to serine residues in core proteins via a linkage tetrasaccharide formed by the transfer of xylose and three more residues. The assembly process of CS is initiated by transferring GalNAc residue to the linkage tetrasaccharide. The polymerization is catalyzed by bifunctional enzymes (chondroitin synthases) possessing both beta 1,3 glucuronosyltransferase and beta 1,4 N-acetylgalactosaminyltransferase activities. Chondroitin polymerization also requires the action of the chondroitin polymerizing factor. There are various O-sulfation patterns in CS and DS, where 4-O sulfation and 6-O sulfation of GalNAc and 2-O-sulfation of the uronic acids (GlcA / IdoA) are mainly found.

Glycosaminoglycan biosynthesis, linkage tetrasaccharide (module M00057, complete in this genome)
1. [Protein]-L-serine => (Xyl)1 (Ser)1. UDP-D-xylose + [Protein]-L-serine <=> UDP + G00154 (R05925, EC 2.4.2.26). Catalysed by protein xylosyltransferase: XYLT2 (455118), XYLT1 (453955).
2. (Xyl)1 (Ser)1 => (Gal)1 (Xyl)1 (Ser)1. UDP-D-galactose + G00154 <=> UDP + G00155 (R05926, EC 2.4.1.133). Catalysed by xylosylprotein 4-beta-galactosyltransferase: B4GALT7 (664711).
3. (Gal)1 (Xyl)1 (Ser)1 => (Gal)2 (Xyl)1 (Ser)1. UDP-D-galactose + G00155 <=> UDP + G00156 (R05927, EC 2.4.1.134). Catalysed by galactosylxylosylprotein 3-beta-galactosyltransferase: B3GALT6 (457187).
4. (Gal)2 (Xyl)1 (Ser)1 => (Gal)2 (GlcA)1 (Xyl)1 (Ser)1. UDP-D-glucuronate + G00156 <=> UDP + G00157 (R05928, EC 2.4.1.135). Catalysed by galactosylgalactosylxylosylprotein 3-beta-glucuronosyltransferase 3: B3GAT3 (740388).

Glycosaminoglycan biosynthesis, chondroitin sulfate backbone (module M00058, complete in this genome)
1. (Gal)2 (GlcA)1 (Xyl)1 (Ser)1 => (Gal)2 (GalNAc)1 (GlcA)1 (Xyl)1 (Ser)1. UDP-N-acetyl-D-galactosamine + G00157 <=> UDP + G00158 (R05929, EC 2.4.1.174). Catalysed by chondroitin sulfate N-acetylgalactosaminyltransferase 1/2: CSGALNACT2 (450416), CSGALNACT1 (464030).
2. (Gal)2 (GalNAc)1 (GlcA)1 (Xyl)1 (Ser)1 => (Gal)2 (GalNAc)1 (GlcA)2 (Xyl)1 (Ser)1. UDP-D-glucuronate + G00158 <=> UDP + G00159 (R05931, EC 2.4.1.226). Catalysed by chondroitin polymerizing factor: CHPF (743513); chondroitin sulfate synthase: CHSY1 (467777), CHSY3 (471623).
3. (Gal)2 (GalNAc)1 (GlcA)2 (Xyl)1 (Ser)1 => (Gal)2 (GalNAc)2 (GlcA)2 (Xyl)1 (Ser)1. UDP-N-acetyl-D-galactosamine + G00159 <=> UDP + G00160 (R05932, EC 2.4.1.175). Catalysed by chondroitin polymerizing factor: CHPF; chondroitin sulfate synthase: CHSY1, CHSY3.

Further reactions
Chondroitin <=> Dermatan (R04104, EC 5.1.3.19). Catalysed by chondroitin-glucuronate 5-epimerase: DSE (462957), DSEL (468573).

Other genes on the map
CHST11 (467113): carbohydrate sulfotransferase 11 isoform X2 [K01017; EC 2.8.2.5]
CHST12 (472270): carbohydrate sulfotransferase 12 [K04742; EC 2.8.2.5]
CHST13 (471065): carbohydrate sulfotransferase 13 [K07779; EC 2.8.2.5]
CHST3 (466290): carbohydrate sulfotransferase 3 [K01020; EC 2.8.2.17]
CHST7 (744227): carbohydrate sulfotransferase 7 [K04743; EC 2.8.2.17]
CHST15 (466249): carbohydrate sulfotransferase 15 [K08106; EC 2.8.2.33]
UST (748624): uronyl 2-sulfotransferase [K03193; EC 2.8.2.-]
CHST14 (453336): carbohydrate sulfotransferase 14 [K08105; EC 2.8.2.35]

Modules complete in this genome
Glycosaminoglycan biosynthesis, linkage tetrasaccharide (M00057)
Glycosaminoglycan biosynthesis, chondroitin sulfate backbone (M00058)
